Organism: Homo sapiens
Evidence: text mining, prediction, high-throughput screens or automatic expansion of pathway diagrams; not curated as such by hand

Text-mined or predicted regulation:
Transcription factors without a cited paper, each regulates transcription of [this gene product]: CEBPA, CTCF, EGR1, ESR1, ETS1, FOS, FOXA1, FOXP1, GATA3, HNF4A, MITF, PRDM14, SOX2, SPI1, STAT1, TAL1, TFAP2C, VDR [PAZAR, DoRothEA confidence D]; GFI1B, KLF9, MAFB, SMAD1, TP63, ZKSCAN1 [ReMap, DoRothEA confidence D]; REST [ENCODE-proximal, ReMap, DoRothEA confidence D]; ZNF263 [PAZAR, ReMap, DoRothEA confidence B]

Target: GNAO1
Identifier: P09471
Protein name: Guanine nucleotide-binding protein G(o) subunit alpha